Organism: Dictyobacter alpinus. Proteins placed by automatic annotation (unreviewed entries).

Sub-pathway: CO(2) and NH(3) from urea (urease route)
Step 1 of 1: urease (EC 3.5.1.5). Genes: ureC (KDA_64520, A0A402BHS9), ureA (KDA_64430, A0A402BHY8), ureB (KDA_64440, A0A402BI16)
  urea + 2 H2O + H(+) = hydrogencarbonate + 2 NH4(+) [RHEA:20557]

Pathway: urea degradation (nitrogen metabolism) in Dictyobacter alpinus.
